# RNA biosynthesis > RNA polymerase III-dependent transcription

Organism: Daucus carota
Source: MapMan bin assignment (PLAZA 5.0)

RNA biosynthesis > RNA polymerase III-dependent transcription > TATA-box-binding protein (TBP) (2):
DCAR_016867, DCAR_009248

RNA biosynthesis > RNA polymerase III-dependent transcription > transcription factor (TFIIIa) (2):
- DCAR_007178
- DCAR_030989

RNA biosynthesis > RNA polymerase III-dependent transcription > TFIIIb transcription factor complex (4):
DCAR_031564, DCAR_015631, DCAR_004344, DCAR_013573

RNA biosynthesis > RNA polymerase III-dependent transcription > TFIIIc transcription factor complex (6):
- DCAR_000742
- DCAR_001477
- DCAR_016128
- DCAR_022697
- DCAR_023841
- DCAR_025351

RNA biosynthesis > RNA polymerase III-dependent transcription > TFIIIe transcription factor complex (6):
DCAR_023372, DCAR_010301, DCAR_015049, DCAR_021683, DCAR_002196, DCAR_030901

RNA biosynthesis > RNA polymerase III-dependent transcription > TFIIIf transcription factor heterodimer (4):
DCAR_028287 DCAR_025930 DCAR_023357 DCAR_018090

RNA biosynthesis > RNA polymerase III-dependent transcription > regulatory protein (MAF1) (1):
- DCAR_030202

Identifier: 15.4
Parent bin: RNA biosynthesis
Child terms with annotated genes: RNA biosynthesis > RNA polymerase III-dependent transcription > TATA-box-binding protein (TBP) (2); RNA biosynthesis > RNA polymerase III-dependent transcription > transcription factor (TFIIIa) (2); RNA biosynthesis > RNA polymerase III-dependent transcription > TFIIIb transcription factor complex (4); RNA biosynthesis > RNA polymerase III-dependent transcription > TFIIIc transcription factor complex (6); RNA biosynthesis > RNA polymerase III-dependent transcription > TFIIIe transcription factor complex (6); RNA biosynthesis > RNA polymerase III-dependent transcription > TFIIIf transcription factor heterodimer (4); RNA biosynthesis > RNA polymerase III-dependent transcription > regulatory protein (MAF1) (1)
